RNA processing > organelle machinery > pre-RNA splicing > mitochondrial RNA splicing > splicing factor (ABO5)
Solanum lycopersicum, MapMan bin assignment (MapMan store resource 539)

Identifier: 16.6.1.2.15
Parent bin: RNA processing > organelle machinery > pre-RNA splicing > mitochondrial RNA splicing

Genes assigned to this bin (1):
- LOC101258245 (pentatricopeptide repeat-containing protein At1g51965, mitochondrial)
